MapMan bin: Solute transport > carrier-mediated transport > APC superfamily > potassium cation transporter (HAK/KUP/KT)
Species: Chenopodium quinoa
Database: MapMan bin assignment (MapMan store resource 546)
Identifier: 24.2.3.11
Parent bin: Solute transport > carrier-mediated transport > APC superfamily

Genes assigned to this bin (28):
- aur62042858-ra
- aur62026619-ra
- aur62026895-ra
- aur62040746-ra
- aur62025122-ra
- aur62012363-ra
- aur62010943-ra
- aur62035954-ra
- aur62019774-ra
- aur62003489-ra
- aur62020155-ra
- aur62033186-ra
- aur62017799-ra
- aur62028032-ra
- aur62021456-ra
- aur62042411-ra
- aur62020693-ra
- aur62005353-ra
- aur62017474-ra
- aur62001622-ra
- aur62017798-ra
- aur62014007-ra
- aur62036631-ra
- aur62014006-ra
- aur62031491-ra
- aur62005354-ra
- aur62034910-ra
- aur62037170-ra
